# ABC transporters - Ignatzschineria larvae
KEGG pathway ilv02010
Organism: Ignatzschineria larvae (Prokaryotes > Bacteria > other Gammaproteobacteria > Ignatzschineria)
Genes are placed on KEGG's reference pathway by orthology. The organism may not use every step.
Only part of this genome's gene assignments is listed here.
Class: Environmental Information Processing > Membrane transport

[Interactions and regulation (reference wiring, genes placed by orthology)]
- Orthophosphate is linked to the complex of pstB + pstA + pstC + pstS (relation type not given).
- Orthophosphoric monoester is linked to phnD (relation type not given).
- L-Arginine is linked to the complex of artM + WMO13_06745 [artJ] (relation type not given).
- L-Glutamate/L-Aspartate is linked to WMO13_09540 [gltI] (relation type not given).
- Thiamine is linked to the complex of thiQ + thiP (relation type not given).
- Molybdate is linked to modA (relation type not given).
- L-Arginine/L-Ornithine is linked to WMO13_02690 [aotM] (relation type not given).
- Lipopolysaccharide is linked to the complex of lptB + lptG + lptF (relation type not given).
- Heme is linked to the complex of ccmA + ccmB (relation type not given).
- Dipeptide/Heme/5-Aminolevulinate is linked to the complex of dppD + dppC + dppB + WMO13_09580 [dppA] (relation type not given).
- Phospholipid is linked to WMO13_07960 [mlaE] (relation type not given).
- AI-2/D-Ribose/D-Xylose is linked to the complex of rbsC + rbsB (relation type not given).
- sn-Glycerol 3-phosphate is linked to the complex of ugpC + ugpE + ugpA + ugpB (relation type not given).

[Genes]
- modA (WMO13_02470): molybdate transport system substrate-binding protein [K02020]
- pstB (WMO13_05750): phosphate ABC transporter ATP-binding protein PstB [K02036; EC 7.3.2.1]
- pstC (WMO13_05760): phosphate transport system permease protein [K02037]
- pstA (WMO13_05755): phosphate transport system permease protein [K02038]
- pstS (WMO13_05765): phosphate transport system substrate-binding protein [K02040]
- phnD (WMO13_00215): phosphonate transport system substrate-binding protein [K02044]
- thiQ (WMO13_00440): thiamine transport system ATP-binding protein [K02062; EC 7.6.2.15]
- thiP (WMO13_00445): thiamine/thiamine pyrophosphate ABC transporter permease ThiP [K02063]
- WMO13_07960: MlaE family lipid ABC transporter permease subunit [K02066]
- ccmA (WMO13_00135): heme exporter protein A [K02193; EC 7.6.2.5]
- ccmB (WMO13_00140): heme exporter protein B [K02194]
- ccmD (WMO13_00105): heme exporter protein D [K02196]
- WMO13_04610: MacB family efflux pump subunit [K05685; EC 7.6.2.-]
- ugpB (WMO13_07335): sn-glycerol 3-phosphate transport system substrate-binding protein [K05813]
- ugpA (WMO13_07330): sn-glycerol-3-phosphate ABC transporter permease UgpA [K05814]
- ugpE (WMO13_07325): sn-glycerol 3-phosphate transport system permease protein [K05815]
- ugpC (WMO13_07320): sn-glycerol 3-phosphate transport system ATP-binding protein [K05816; EC 7.6.2.10]
- rbsD (WMO13_06780): D-ribose pyranase [K06726; EC 5.4.99.62]
- lptB (WMO13_10550): lipopolysaccharide export system ATP-binding protein [K06861; EC 7.5.2.5]
- lptF (WMO13_01310): lipopolysaccharide export system permease protein [K07091]
- WMO13_06745: transporter substrate-binding domain-containing protein [K09996]
- artM (WMO13_06735): arginine transport system permease protein [K09998]
- WMO13_09540: glutamate/aspartate ABC transporter substrate-binding protein [K10001]
- WMO13_02690: ABC transporter permease [K10023]
- rbsB (WMO13_06765): ribose transport system substrate-binding protein [K10439]
- rbsC (WMO13_06770): ribose transport system permease protein [K10440]
- lptG (WMO13_01305): lipopolysaccharide export system permease protein [K11720]
- WMO13_09580: ABC transporter substrate-binding protein [K12368]
- dppB (WMO13_09575): dipeptide transport system permease protein [K12369]
- dppC (WMO13_09570): dipeptide transport system permease protein [K12370]
- dppD (WMO13_09565): dipeptide transport system ATP-binding protein [K12371]
- WMO13_04765: ABC transporter ATP-binding protein [K18893]
